Purine nucleoside salvage in Urinicoccus massiliensis

Class: Purine metabolism. Proteins placed by automatic annotation (unreviewed entries).

Member: purine-nucleoside phosphorylase (EC 2.4.2.1). Genes: NCTC13150_00829 (A0A8H2M4A0)
  a purine D-ribonucleoside + phosphate = a purine nucleobase + alpha-D-ribose 1-phosphate [RHEA:19805]
Member: purine-nucleoside phosphorylase (EC 2.4.2.1). Genes: punA (NCTC13150_00577, A0A8H2QRP2)
  a purine 2'-deoxy-D-ribonucleoside + phosphate = a purine nucleobase + 2-deoxy-alpha-D-ribose 1-phosphate [RHEA:36431]
